A KEGG organism pathway
Organism: Pseudomonas monsensis (Prokaryotes > Bacteria > other Gammaproteobacteria > Pseudomonas)
The steps and any description are KEGG's general ones. This genome's genes are matched to them by orthology.

Reactions:
  2-Oxo-2,3-dihydrofuran-5-acetate => 3-Oxoadipate. 2-Oxo-2,3-dihydrofuran-5-acetate + H2O <=> 3-Oxoadipate (R02991, EC 3.1.1.24). Catalysed by 3-oxoadipate enol-lactonase: pcaD (HV782_007415).
  Cyclohexane-1-carboxylate => trans-4-Hydroxycyclohexanecarboxylate. Cyclohexane-1-carboxylate + 2 Reduced ferredoxin + Oxygen + 2 H+ <=> trans-4-Hydroxycyclohexanecarboxylate + 2 Oxidized ferredoxin + H2O (R13327, EC 1.14.15.40). Catalysed by ferredoxin, 2Fe-2S: fdx (HV782_023705).
  4-Hydroxy-2-oxopentanoate => Acetaldehyde + Pyruvate. Acetaldehyde + Pyruvate <=> 4-Hydroxy-2-oxopentanoate (R00750, EC 4.1.3.39). Catalysed by 4-hydroxy 2-oxovalerate aldolase: HV782_017100.
  3-Oxoadipyl-CoA => Succinyl-CoA + Acetyl-CoA. Succinyl-CoA + Acetyl-CoA <=> CoA + 3-Oxoadipyl-CoA (R00829, EC 2.3.1.16, 2.3.1.174). Catalysed by acetyl-CoA acyltransferase: fadA (HV782_019830), HV782_020910; 3-oxoadipyl-CoA thiolase: pcaF (HV782_007390).
  3,4-Dihydroxybenzoate => 3-Carboxy-cis,cis-muconate. 3,4-Dihydroxybenzoate + Oxygen <=> 3-Carboxy-cis,cis-muconate (R01631, EC 1.13.11.3). Catalysed by protocatechuate 3,4-dioxygenase, alpha subunit: pcaG (HV782_007400); protocatechuate 3,4-dioxygenase, beta subunit: pcaH (HV782_007395).
  3-Carboxy-cis,cis-muconate => 2-Carboxy-2,5-dihydro-5-oxofuran-2-acetate. 2-Carboxy-2,5-dihydro-5-oxofuran-2-acetate <=> 3-Carboxy-cis,cis-muconate (R03307, EC 5.5.1.2). Catalysed by 3-carboxy-cis,cis-muconate cycloisomerase: HV782_007410.
  2-Carboxy-2,5-dihydro-5-oxofuran-2-acetate <=> 2-Oxo-2,3-dihydrofuran-5-acetate. 2-Carboxy-2,5-dihydro-5-oxofuran-2-acetate <=> 2-Oxo-2,3-dihydrofuran-5-acetate + CO2 (R03470, EC 4.1.1.44). Catalysed by 4-carboxymuconolactone decarboxylase: HV782_005215, pcaC (HV782_007420), HV782_012885.
  4-Hydroxybenzoate <=> 3,4-Dihydroxybenzoate. 4-Hydroxybenzoate + Oxygen + NADPH + H+ <=> 3,4-Dihydroxybenzoate + NADP+ + H2O (R01298, EC 1.14.13.2). Catalysed by p-hydroxybenzoate 3-monooxygenase: pobA (HV782_022900).
  4-Hydroxybenzoyl-CoA => 4-Hydroxybenzoate. 4-Hydroxybenzoyl-CoA + H2O <=> 4-Hydroxybenzoate + CoA (R01301, EC 3.1.2.23). Catalysed by 4-hydroxybenzoyl-CoA thioesterase: ybgC (HV782_022510).
  3-Hydroxypimeloyl-CoA => 3-Oxopimeloyl-CoA. 3-Hydroxypimeloyl-CoA + NAD+ <=> 3-Oxopimeloyl-CoA + NADH + H+ (R05305, EC 1.1.1.35). Catalysed by 3-hydroxyacyl-CoA dehydrogenase / enoyl-CoA hydratase / 3-hydroxybutyryl-CoA epimerase: HV782_009780; 3-hydroxyacyl-CoA dehydrogenase / enoyl-CoA hydratase / 3-hydroxybutyryl-CoA epimerase / enoyl-CoA isomerase: fadB (HV782_019835).
  3-Oxopimeloyl-CoA => Glutaryl-CoA. 3-Oxopimeloyl-CoA + CoA <=> Glutaryl-CoA + Acetyl-CoA (R05586, EC 2.3.1.16). Catalysed by acetyl-CoA acyltransferase: fadA, HV782_020910.
  Glutaryl-CoA => Crotonoyl-CoA. Glutaryl-CoA + Electron-transferring flavoprotein <=> Crotonoyl-CoA + Reduced electron-transferring flavoprotein + CO2 (R02488, EC 1.3.8.6). Catalysed by glutaryl-CoA dehydrogenase: HV782_001625.
  Crotonoyl-CoA => (S)-3-Hydroxybutanoyl-CoA. (S)-3-Hydroxybutanoyl-CoA <=> Crotonoyl-CoA + H2O (R03026, EC 4.2.1.17). Catalysed by enoyl-CoA hydratase: HV782_015575; 3-hydroxyacyl-CoA dehydrogenase / enoyl-CoA hydratase / 3-hydroxybutyryl-CoA epimerase: HV782_009780; 3-hydroxyacyl-CoA dehydrogenase / enoyl-CoA hydratase / 3-hydroxybutyryl-CoA epimerase / enoyl-CoA isomerase: fadB.
  Acetoacetyl-CoA => Acetyl-CoA. 2 Acetyl-CoA <=> CoA + Acetoacetyl-CoA (R00238, EC 2.3.1.16, 2.3.1.9). Catalysed by acetyl-CoA C-acetyltransferase: HV782_004275, HV782_009775, HV782_011700, HV782_015585; acetyl-CoA acyltransferase: fadA, HV782_020910.

Compounds on the reference map, across all species:
Pyruvate; Acetyl-CoA; Oxaloacetate; Acetaldehyde; Catechol; Succinyl-CoA; Phenol; 4-Hydroxybenzoate; Benzoate; 2,3-Dihydroxybenzoate; 3,4-Dihydroxybenzoate; Acetoacetyl-CoA; Benzoyl-CoA; Glutaryl-CoA; Hydroquinone; 3-Hydroxybenzoate; 2-Hydroxy-2,4-pentadienoate; 2,5-Dihydroxybenzoate; 2-Hydroxymuconate semialdehyde; 3-Oxoadipate; Crotonoyl-CoA; Pimeloyl-CoA; (S)-3-Hydroxybutanoyl-CoA; 3-Carboxy-cis,cis-muconate; 2-Carboxy-2,5-dihydro-5-oxofuran-2-acetate; Benzene; Resorcinol; 2-Maleylacetate; 3-Oxoadipyl-CoA; Glutaconyl-1-CoA; cis,cis-Muconate; 2-Hydroxymuconate; 4-Methoxybenzoate; Benzene-1,2,4-triol; 4-Hydroxybenzoyl-CoA; gamma-Oxalocrotonate; 2-Oxo-2,3-dihydrofuran-5-acetate; 4-Hydroxy-2-oxopentanoate; 2-Pyrone-4,6-dicarboxylate; 3-Hydroxy-cis,cis-muconate; 4-Oxocyclohexanecarboxylate; cis-1,2-Dihydrobenzene-1,2-diol; 4-Carboxy-4-hydroxy-2-oxoadipate; (1E,3E)-4-Hydroxybuta-1,3-diene-1,2,4-tricarboxylate; trans-4-Hydroxycyclohexanecarboxylate; (1E)-4-Oxobut-1-ene-1,2,4-tricarboxylate; 3-Carboxy-2-hydroxymuconate semialdehyde; 4-Carboxy-2-hydroxymuconate semialdehyde; 3-Carboxy-2,5-dihydro-5-oxofuran-2-acetate; 2-Hydroxy-2-hydropyrone-4,6-dicarboxylate; Parapyruvate; 4-Methylene-2-oxoglutarate; (1R,6S)-1,6-Dihydroxycyclohexa-2,4-diene-1-carboxylate; Cyclohexa-1,5-diene-1-carbonyl-CoA; 2-Aminobenzenesulfonate; 3-Sulfocatechol; 3-Hydroxypimeloyl-CoA; 3-Oxopimeloyl-CoA; 6-Carboxyhex-2-enoyl-CoA; 6-Hydroxycyclohex-1-ene-1-carbonyl-CoA; Cyclohexa-2,5-diene-1-carbonyl-CoA; Cyclohexa-1,4-diene-1-carbonyl-CoA; Cyclohex-1-ene-1-carbonyl-CoA; 2-Hydroxycyclohexane-1-carbonyl-CoA; 2-Oxocyclohexane-1-carbonyl-CoA; 6-Oxocyclohex-1-ene-1-carbonyl-CoA; Cyclohexane-1-carboxylate; Cyclohexane-1-carbonyl-CoA; 5-Carboxy-2-pentenoyl-CoA; (S)-5-Oxo-2,5-dihydrofuran-2-acetate; 3,4-Didehydroadipyl-CoA; 3,4-Didehydroadipyl-CoA semialdehyde; 2,3-Epoxy-2,3-dihydrobenzoyl-CoA; 2,6-Dihydroxybenzoate; cis-4-Hydroxycyclohexane-1-carboxylate; 4-Oxocyclohex-2-ene-1-carboxylate; 4-Oxocyclohex-2,5-dienecarboxylate

This pathway is Benzoate degradation - Pseudomonas monsensis.
KEGG pathway pmoe00362
Class: Metabolism > Xenobiotics biodegradation and metabolism

Related pathways:
  Glycolysis / Gluconeogenesis; Citrate cycle (TCA cycle); Tyrosine metabolism; Phenylalanine metabolism; Aminobenzoate degradation; Folate biosynthesis
